Organism: Pseudorhodoferax soli. Proteins placed by automatic annotation (unreviewed entries).

Sub-pathway: CMP-3-deoxy-D-manno-octulosonate from 3-deoxy-D-manno-octulosonate and CTP
Step 1 of 1: 3-deoxy-manno-octulosonate cytidylyltransferase (EC 2.7.7.38). Genes: kdsB (DES41_10570, A0A368XQ43)
  3-deoxy-alpha-D-manno-oct-2-ulosonate + CTP = CMP-3-deoxy-beta-D-manno-octulosonate + diphosphate [RHEA:23448]

Pathway: CMP-3-deoxy-D-manno-octulosonate biosynthesis (nucleotide-sugar biosynthesis) in Pseudorhodoferax soli.
